Organism: Solanum lycopersicum
Source: MapMan bin assignment (MapMan store resource 539)

Genes assigned to this bin (3):
- FBA4 (fructose-bisphosphate aldolase)
- LOC101268312 (chloroplast envelope quinone oxidoreductase homolog)
- Solyc09g059020

MapMan bin: Redox homeostasis > reactive carbonyl scavenging > oxylipin carbonyl degradation > plastidial oxoene reductase (ceQORH)
Identifier: 10.7.1.1
Parent bin: Redox homeostasis > reactive carbonyl scavenging > oxylipin carbonyl degradation
